One subsystem of ecModel (Yeast-Species-GEMs, ec_Tetrapisispora_blattae_GEM), a genome-scale metabolic model of Henningerozyma blattae: 222 reactions and 20 genes (part 2 of 2).

124. PI 3,5-P2 phosphatase (1-18:1, 2-18:1), cytoplasm, EC 3.1.3.-, 3.1.3.36
   H2O + 1-phosphatidyl-1D-myo-inositol 3,5-bisphosphate (1-18:1, 2-18:1) => phosphate + 1-phosphatidyl-1D-myo-inositol 3-phosphate (1-18:1, 2-18:1)  (cytoplasm)
   Genes: INP52 or INP53

125. PI 3-P phosphatase (1-18:1, 2-18:1), cytoplasm, EC 3.1.3.-, 3.1.3.36, 3.1.3.64
   H2O + 1-phosphatidyl-1D-myo-inositol 3-phosphate (1-18:1, 2-18:1) => phosphate + 1-phosphatidyl-1D-myo-inositol (1-18:1, 2-18:1)  (cytoplasm)
   Genes: YMR1 or INP52 or INP53

126. PI 4,5-P2 phosphatase (1-16:0, 2-16:1), cytoplasm, EC 3.1.3.-, 3.1.3.36
   H2O + 1-phosphatidyl-1D-myo-inositol 4,5-bisphosphate (1-16:0, 2-16:1) => phosphate + 1-phosphatidyl-1D-myo-inositol 4-phosphate (1-16:0, 2-16:1)  (cytoplasm)
   Genes: INP51 or INP52 or INP53

127. PI 4-P phosphatase (1-16:0, 2-16:1), cytoplasm, EC 3.1.3.-, 3.1.3.36
   H2O + 1-phosphatidyl-1D-myo-inositol 4-phosphate (1-16:0, 2-16:1) => phosphate + 1-phosphatidyl-1D-myo-inositol (1-16:0, 2-16:1)  (cytoplasm)
   Genes: INP52 or INP53

128. PI 4,5-P2 phosphatase (1-16:1, 2-16:1), cytoplasm, EC 3.1.3.-, 3.1.3.36
   H2O + 1-phosphatidyl-1D-myo-inositol 4,5-bisphosphate (1-16:1, 2-16:1) => phosphate + 1-phosphatidyl-1D-myo-inositol 4-phosphate (1-16:1, 2-16:1)  (cytoplasm)
   Genes: INP51 or INP52 or INP53

129. PI 4-P phosphatase (1-16:1, 2-16:1), cytoplasm, EC 3.1.3.-, 3.1.3.36
   H2O + 1-phosphatidyl-1D-myo-inositol 4-phosphate (1-16:1, 2-16:1) => phosphate + 1-phosphatidyl-1D-myo-inositol (1-16:1, 2-16:1)  (cytoplasm)
   Genes: INP52 or INP53

130. PI 4,5-P2 phosphatase (1-18:0, 2-16:1), cytoplasm, EC 3.1.3.-, 3.1.3.36
   H2O + 1-phosphatidyl-1D-myo-inositol 4,5-bisphosphate (1-18:0, 2-16:1) => phosphate + 1-phosphatidyl-1D-myo-inositol 4-phosphate (1-18:0, 2-16:1)  (cytoplasm)
   Genes: INP51 or INP52 or INP53

131. PI 4-P phosphatase (1-18:0, 2-16:1), cytoplasm, EC 3.1.3.-, 3.1.3.36
   H2O + 1-phosphatidyl-1D-myo-inositol 4-phosphate (1-18:0, 2-16:1) => phosphate + 1-phosphatidyl-1D-myo-inositol (1-18:0, 2-16:1)  (cytoplasm)
   Genes: INP52 or INP53

132. PI 4,5-P2 phosphatase (1-18:1, 2-16:1), cytoplasm, EC 3.1.3.-, 3.1.3.36
   H2O + 1-phosphatidyl-1D-myo-inositol 4,5-bisphosphate (1-18:1, 2-16:1) => phosphate + 1-phosphatidyl-1D-myo-inositol 4-phosphate (1-18:1, 2-16:1)  (cytoplasm)
   Genes: INP51 or INP52 or INP53

133. PI 4-P phosphatase (1-18:1, 2-16:1), cytoplasm, EC 3.1.3.-, 3.1.3.36
   H2O + 1-phosphatidyl-1D-myo-inositol 4-phosphate (1-18:1, 2-16:1) => phosphate + 1-phosphatidyl-1D-myo-inositol (1-18:1, 2-16:1)  (cytoplasm)
   Genes: INP52 or INP53

134. PI 4,5-P2 phosphatase (1-16:0, 2-18:1), cytoplasm, EC 3.1.3.-, 3.1.3.36
   H2O + 1-phosphatidyl-1D-myo-inositol 4,5-bisphosphate (1-16:0, 2-18:1) => phosphate + 1-phosphatidyl-1D-myo-inositol 4-phosphate (1-16:0, 2-18:1)  (cytoplasm)
   Genes: INP51 or INP52 or INP53

135. PI 4-P phosphatase (1-16:0, 2-18:1), cytoplasm, EC 3.1.3.-, 3.1.3.36
   H2O + 1-phosphatidyl-1D-myo-inositol 4-phosphate (1-16:0, 2-18:1) => phosphate + 1-phosphatidyl-1D-myo-inositol (1-16:0, 2-18:1)  (cytoplasm)
   Genes: INP52 or INP53

136. PI 4,5-P2 phosphatase (1-16:1, 2-18:1), cytoplasm, EC 3.1.3.-, 3.1.3.36
   H2O + 1-phosphatidyl-1D-myo-inositol 4,5-bisphosphate (1-16:1, 2-18:1) => phosphate + 1-phosphatidyl-1D-myo-inositol 4-phosphate (1-16:1, 2-18:1)  (cytoplasm)
   Genes: INP51 or INP52 or INP53

137. PI 4-P phosphatase (1-16:1, 2-18:1), cytoplasm, EC 3.1.3.-, 3.1.3.36
   H2O + 1-phosphatidyl-1D-myo-inositol 4-phosphate (1-16:1, 2-18:1) => phosphate + 1-phosphatidyl-1D-myo-inositol (1-16:1, 2-18:1)  (cytoplasm)
   Genes: INP52 or INP53

138. PI 4,5-P2 phosphatase (1-18:0, 2-18:1), cytoplasm, EC 3.1.3.-, 3.1.3.36
   H2O + 1-phosphatidyl-1D-myo-inositol 4,5-bisphosphate (1-18:0, 2-18:1) => phosphate + 1-phosphatidyl-1D-myo-inositol 4-phosphate (1-18:0, 2-18:1)  (cytoplasm)
   Genes: INP51 or INP52 or INP53

139. PI 4-P phosphatase (1-18:0, 2-18:1), cytoplasm, EC 3.1.3.-, 3.1.3.36
   H2O + 1-phosphatidyl-1D-myo-inositol 4-phosphate (1-18:0, 2-18:1) => phosphate + 1-phosphatidyl-1D-myo-inositol (1-18:0, 2-18:1)  (cytoplasm)
   Genes: INP52 or INP53

140. PI 4,5-P2 phosphatase (1-18:1, 2-18:1), cytoplasm, EC 3.1.3.-, 3.1.3.36
   H2O + 1-phosphatidyl-1D-myo-inositol 4,5-bisphosphate (1-18:1, 2-18:1) => phosphate + 1-phosphatidyl-1D-myo-inositol 4-phosphate (1-18:1, 2-18:1)  (cytoplasm)
   Genes: INP51 or INP52 or INP53

141. PI 4-P phosphatase (1-18:1, 2-18:1), cytoplasm, EC 3.1.3.-, 3.1.3.36
   H2O + 1-phosphatidyl-1D-myo-inositol 4-phosphate (1-18:1, 2-18:1) => phosphate + 1-phosphatidyl-1D-myo-inositol (1-18:1, 2-18:1)  (cytoplasm)
   Genes: INP52 or INP53

142. PI 4,5-P2 phosphatase (1-16:0, 2-16:1), ER membrane, EC 3.1.3.36
   H2O + 1-phosphatidyl-1D-myo-inositol 4,5-bisphosphate (1-16:0, 2-16:1) => phosphate + 1-phosphatidyl-1D-myo-inositol 4-phosphate (1-16:0, 2-16:1)  (endoplasmic reticulum membrane)
   Genes: INP54

143. PI 4-P phosphatase (1-16:0, 2-16:1), ER membrane, EC 3.1.3.-
   H2O + 1-phosphatidyl-1D-myo-inositol 4-phosphate (1-16:0, 2-16:1) => phosphate + 1-phosphatidyl-1D-myo-inositol (1-16:0, 2-16:1)  (endoplasmic reticulum membrane)
   Genes: SAC1

144. PI 4,5-P2 phosphatase (1-16:1, 2-16:1), ER membrane, EC 3.1.3.36
   H2O + 1-phosphatidyl-1D-myo-inositol 4,5-bisphosphate (1-16:1, 2-16:1) => phosphate + 1-phosphatidyl-1D-myo-inositol 4-phosphate (1-16:1, 2-16:1)  (endoplasmic reticulum membrane)
   Genes: INP54

145. PI 4-P phosphatase (1-16:1, 2-16:1), ER membrane, EC 3.1.3.-
   H2O + 1-phosphatidyl-1D-myo-inositol 4-phosphate (1-16:1, 2-16:1) => phosphate + 1-phosphatidyl-1D-myo-inositol (1-16:1, 2-16:1)  (endoplasmic reticulum membrane)
   Genes: SAC1

146. PI 4,5-P2 phosphatase (1-18:0, 2-16:1), ER membrane, EC 3.1.3.36
   H2O + 1-phosphatidyl-1D-myo-inositol 4,5-bisphosphate (1-18:0, 2-16:1) => phosphate + 1-phosphatidyl-1D-myo-inositol 4-phosphate (1-18:0, 2-16:1)  (endoplasmic reticulum membrane)
   Genes: INP54

147. PI 4-P phosphatase (1-18:0, 2-16:1), ER membrane, EC 3.1.3.-
   H2O + 1-phosphatidyl-1D-myo-inositol 4-phosphate (1-18:0, 2-16:1) => phosphate + 1-phosphatidyl-1D-myo-inositol (1-18:0, 2-16:1)  (endoplasmic reticulum membrane)
   Genes: SAC1

148. PI 4,5-P2 phosphatase (1-18:1, 2-16:1), ER membrane, EC 3.1.3.36
   H2O + 1-phosphatidyl-1D-myo-inositol 4,5-bisphosphate (1-18:1, 2-16:1) => phosphate + 1-phosphatidyl-1D-myo-inositol 4-phosphate (1-18:1, 2-16:1)  (endoplasmic reticulum membrane)
   Genes: INP54

149. PI 4-P phosphatase (1-18:1, 2-16:1), ER membrane, EC 3.1.3.-
   H2O + 1-phosphatidyl-1D-myo-inositol 4-phosphate (1-18:1, 2-16:1) => phosphate + 1-phosphatidyl-1D-myo-inositol (1-18:1, 2-16:1)  (endoplasmic reticulum membrane)
   Genes: SAC1

150. PI 4,5-P2 phosphatase (1-16:0, 2-18:1), ER membrane, EC 3.1.3.36
   H2O + 1-phosphatidyl-1D-myo-inositol 4,5-bisphosphate (1-16:0, 2-18:1) => phosphate + 1-phosphatidyl-1D-myo-inositol 4-phosphate (1-16:0, 2-18:1)  (endoplasmic reticulum membrane)
   Genes: INP54

151. PI 4-P phosphatase (1-16:0, 2-18:1), ER membrane, EC 3.1.3.-
   H2O + 1-phosphatidyl-1D-myo-inositol 4-phosphate (1-16:0, 2-18:1) => phosphate + 1-phosphatidyl-1D-myo-inositol (1-16:0, 2-18:1)  (endoplasmic reticulum membrane)
   Genes: SAC1

152. PI 4,5-P2 phosphatase (1-16:1, 2-18:1), ER membrane, EC 3.1.3.36
   H2O + 1-phosphatidyl-1D-myo-inositol 4,5-bisphosphate (1-16:1, 2-18:1) => phosphate + 1-phosphatidyl-1D-myo-inositol 4-phosphate (1-16:1, 2-18:1)  (endoplasmic reticulum membrane)
   Genes: INP54

153. PI 4-P phosphatase (1-16:1, 2-18:1), ER membrane, EC 3.1.3.-
   H2O + 1-phosphatidyl-1D-myo-inositol 4-phosphate (1-16:1, 2-18:1) => phosphate + 1-phosphatidyl-1D-myo-inositol (1-16:1, 2-18:1)  (endoplasmic reticulum membrane)
   Genes: SAC1

154. PI 4,5-P2 phosphatase (1-18:0, 2-18:1), ER membrane, EC 3.1.3.36
   H2O + 1-phosphatidyl-1D-myo-inositol 4,5-bisphosphate (1-18:0, 2-18:1) => phosphate + 1-phosphatidyl-1D-myo-inositol 4-phosphate (1-18:0, 2-18:1)  (endoplasmic reticulum membrane)
   Genes: INP54

155. PI 4-P phosphatase (1-18:0, 2-18:1), ER membrane, EC 3.1.3.-
   H2O + 1-phosphatidyl-1D-myo-inositol 4-phosphate (1-18:0, 2-18:1) => phosphate + 1-phosphatidyl-1D-myo-inositol (1-18:0, 2-18:1)  (endoplasmic reticulum membrane)
   Genes: SAC1

156. PI 4,5-P2 phosphatase (1-18:1, 2-18:1), ER membrane, EC 3.1.3.36
   H2O + 1-phosphatidyl-1D-myo-inositol 4,5-bisphosphate (1-18:1, 2-18:1) => phosphate + 1-phosphatidyl-1D-myo-inositol 4-phosphate (1-18:1, 2-18:1)  (endoplasmic reticulum membrane)
   Genes: INP54

157. PI 4-P phosphatase (1-18:1, 2-18:1), ER membrane, EC 3.1.3.-
   H2O + 1-phosphatidyl-1D-myo-inositol 4-phosphate (1-18:1, 2-18:1) => phosphate + 1-phosphatidyl-1D-myo-inositol (1-18:1, 2-18:1)  (endoplasmic reticulum membrane)
   Genes: SAC1

158. 4PP-IP5 pyrophosphorylation to 4,5-PP2-IP4 (No1)
   4-diphospho-1D-myo-inositol pentakisphosphate + ATP + 2 H+ + 7.8468e-07 prot_I2H8Y8 => 4,5-bis(diphospho)-1D-myo-inositol tetrakisphosphate + ADP + H2O  (cytoplasm)
   Genes: KCS1

159. 5-diphosphoinositol-1,2,3,4,6-pentakisphosphate synthase (No1)
   ATP + H+ + myo-inositol hexakisphosphate + 7.8468e-07 prot_I2H8Y8 => 5-diphospho-1D-myo-inositol pentakisphosphate + ADP  (cytoplasm)
   Genes: KCS1

160. 6PP-IP5 pyrophosphorylation to 5,6-PP2-IP4 (No1)
   6-diphospho-1D-myo-inositol pentakisphosphate + ATP + 2 H+ + 7.8468e-07 prot_I2H8Y8 => 5,6-bis(diphospho)-1D-myo-inositol tetrakisphosphate + ADP + H2O  (cytoplasm)
   Genes: KCS1

161. diphosphoinositol-1,3,4,6-tetrakisphosphate synthase (No1)
   ATP + 5 H+ + myo-inositol 1,3,4,5,6-pentakisphosphate + 2 phosphate + 7.8468e-07 prot_I2H8Y8 => 5,6-bis(diphospho)-1D-myo-inositol tetrakisphosphate + ADP + 2 H2O  (cytoplasm)
   Genes: KCS1

162. myo-inositol 1-phosphatase (No1)
   1D-myo-inositol 1-phosphate + H2O + 0.0005787 prot_I2GXF9 => myo-inositol + phosphate  (cytoplasm)
   Genes: INM1

163. phosphatidylinositol 3-kinase (1-16:0, 2-16:1), vacuolar membrane (No1)
   1-phosphatidyl-1D-myo-inositol (1-16:0, 2-16:1) [vacuolar membrane] + ATP [vacuolar membrane] + 0.00035088 prot_I2GWF6 [cytoplasm] + 0.00035088 prot_I2H7M2 [cytoplasm] => H+ [vacuolar membrane] + ADP [vacuolar membrane] + 1-phosphatidyl-1D-myo-inositol 3-phosphate (1-16:0, 2-16:1) [vacuolar membrane]
   Genes: VPS15 and VPS34

164. PI 3-P 5-kinase (1-16:0, 2-16:1), vacuolar membrane, EC 2.7.1.150
   ATP + 1-phosphatidyl-1D-myo-inositol 3-phosphate (1-16:0, 2-16:1) => H+ + ADP + 1-phosphatidyl-1D-myo-inositol 3,5-bisphosphate (1-16:0, 2-16:1)  (vacuolar membrane)
   Genes: FAB1

165. phosphatidylinositol 3-kinase (1-16:1, 2-16:1), vacuolar membrane (No1)
   ATP [vacuolar membrane] + 1-phosphatidyl-1D-myo-inositol (1-16:1, 2-16:1) [vacuolar membrane] + 0.00035088 prot_I2GWF6 [cytoplasm] + 0.00035088 prot_I2H7M2 [cytoplasm] => H+ [vacuolar membrane] + ADP [vacuolar membrane] + 1-phosphatidyl-1D-myo-inositol 3-phosphate (1-16:1, 2-16:1) [vacuolar membrane]
   Genes: VPS15 and VPS34

166. PI 3-P 5-kinase (1-16:1, 2-16:1), vacuolar membrane, EC 2.7.1.150
   ATP + 1-phosphatidyl-1D-myo-inositol 3-phosphate (1-16:1, 2-16:1) => H+ + ADP + 1-phosphatidyl-1D-myo-inositol 3,5-bisphosphate (1-16:1, 2-16:1)  (vacuolar membrane)
   Genes: FAB1

167. phosphatidylinositol 3-kinase (1-18:0, 2-16:1), vacuolar membrane (No1)
   ATP [vacuolar membrane] + 1-phosphatidyl-1D-myo-inositol (1-18:0, 2-16:1) [vacuolar membrane] + 0.00035088 prot_I2GWF6 [cytoplasm] + 0.00035088 prot_I2H7M2 [cytoplasm] => H+ [vacuolar membrane] + ADP [vacuolar membrane] + 1-phosphatidyl-1D-myo-inositol 3-phosphate (1-18:0, 2-16:1) [vacuolar membrane]
   Genes: VPS15 and VPS34

168. PI 3-P 5-kinase (1-18:0, 2-16:1), vacuolar membrane, EC 2.7.1.150
   ATP + 1-phosphatidyl-1D-myo-inositol 3-phosphate (1-18:0, 2-16:1) => H+ + ADP + 1-phosphatidyl-1D-myo-inositol 3,5-bisphosphate (1-18:0, 2-16:1)  (vacuolar membrane)
   Genes: FAB1

169. phosphatidylinositol 3-kinase (1-18:1, 2-16:1), vacuolar membrane (No1)
   ATP [vacuolar membrane] + 1-phosphatidyl-1D-myo-inositol (1-18:1, 2-16:1) [vacuolar membrane] + 0.00035088 prot_I2GWF6 [cytoplasm] + 0.00035088 prot_I2H7M2 [cytoplasm] => H+ [vacuolar membrane] + ADP [vacuolar membrane] + 1-phosphatidyl-1D-myo-inositol 3-phosphate (1-18:1, 2-16:1) [vacuolar membrane]
   Genes: VPS15 and VPS34

170. PI 3-P 5-kinase (1-18:1, 2-16:1), vacuolar membrane, EC 2.7.1.150
   ATP + 1-phosphatidyl-1D-myo-inositol 3-phosphate (1-18:1, 2-16:1) => H+ + ADP + 1-phosphatidyl-1D-myo-inositol 3,5-bisphosphate (1-18:1, 2-16:1)  (vacuolar membrane)
   Genes: FAB1

171. phosphatidylinositol 3-kinase (1-16:0, 2-18:1), vacuolar membrane (No1)
   ATP [vacuolar membrane] + 1-phosphatidyl-1D-myo-inositol (1-16:0, 2-18:1) [vacuolar membrane] + 0.00035088 prot_I2GWF6 [cytoplasm] + 0.00035088 prot_I2H7M2 [cytoplasm] => H+ [vacuolar membrane] + ADP [vacuolar membrane] + 1-phosphatidyl-1D-myo-inositol 3-phosphate (1-16:0, 2-18:1) [vacuolar membrane]
   Genes: VPS15 and VPS34

172. PI 3-P 5-kinase (1-16:0, 2-18:1), vacuolar membrane, EC 2.7.1.150
   ATP + 1-phosphatidyl-1D-myo-inositol 3-phosphate (1-16:0, 2-18:1) => H+ + ADP + 1-phosphatidyl-1D-myo-inositol 3,5-bisphosphate (1-16:0, 2-18:1)  (vacuolar membrane)
   Genes: FAB1

173. phosphatidylinositol 3-kinase (1-16:1, 2-18:1), vacuolar membrane (No1)
   ATP [vacuolar membrane] + 1-phosphatidyl-1D-myo-inositol (1-16:1, 2-18:1) [vacuolar membrane] + 0.00035088 prot_I2GWF6 [cytoplasm] + 0.00035088 prot_I2H7M2 [cytoplasm] => H+ [vacuolar membrane] + ADP [vacuolar membrane] + 1-phosphatidyl-1D-myo-inositol 3-phosphate (1-16:1, 2-18:1) [vacuolar membrane]
   Genes: VPS15 and VPS34

174. PI 3-P 5-kinase (1-16:1, 2-18:1), vacuolar membrane, EC 2.7.1.150
   ATP + 1-phosphatidyl-1D-myo-inositol 3-phosphate (1-16:1, 2-18:1) => H+ + ADP + 1-phosphatidyl-1D-myo-inositol 3,5-bisphosphate (1-16:1, 2-18:1)  (vacuolar membrane)
   Genes: FAB1

175. phosphatidylinositol 3-kinase (1-18:0, 2-18:1), vacuolar membrane (No1)
   ATP [vacuolar membrane] + 1-phosphatidyl-1D-myo-inositol (1-18:0, 2-18:1) [vacuolar membrane] + 0.00035088 prot_I2GWF6 [cytoplasm] + 0.00035088 prot_I2H7M2 [cytoplasm] => H+ [vacuolar membrane] + ADP [vacuolar membrane] + 1-phosphatidyl-1D-myo-inositol 3-phosphate (1-18:0, 2-18:1) [vacuolar membrane]
   Genes: VPS15 and VPS34

176. PI 3-P 5-kinase (1-18:0, 2-18:1), vacuolar membrane, EC 2.7.1.150
   ATP + 1-phosphatidyl-1D-myo-inositol 3-phosphate (1-18:0, 2-18:1) => H+ + ADP + 1-phosphatidyl-1D-myo-inositol 3,5-bisphosphate (1-18:0, 2-18:1)  (vacuolar membrane)
   Genes: FAB1

177. phosphatidylinositol 3-kinase (1-18:1, 2-18:1), vacuolar membrane (No1)
   ATP [vacuolar membrane] + 1-phosphatidyl-1D-myo-inositol (1-18:1, 2-18:1) [vacuolar membrane] + 0.00035088 prot_I2GWF6 [cytoplasm] + 0.00035088 prot_I2H7M2 [cytoplasm] => H+ [vacuolar membrane] + ADP [vacuolar membrane] + 1-phosphatidyl-1D-myo-inositol 3-phosphate (1-18:1, 2-18:1) [vacuolar membrane]
   Genes: VPS15 and VPS34

178. PI 3-P 5-kinase (1-18:1, 2-18:1), vacuolar membrane, EC 2.7.1.150
   ATP + 1-phosphatidyl-1D-myo-inositol 3-phosphate (1-18:1, 2-18:1) => H+ + ADP + 1-phosphatidyl-1D-myo-inositol 3,5-bisphosphate (1-18:1, 2-18:1)  (vacuolar membrane)
   Genes: FAB1

179. PI 4,5-P2 phospholipase C (1-16:0, 2-16:1), cytoplasm (No1)
   H2O + 1-phosphatidyl-1D-myo-inositol 4,5-bisphosphate (1-16:0, 2-16:1) + 3.2023e-07 prot_I2GWJ1 => H+ + diglyceride (1-16:0, 2-16:1) + 1D-myo-inositol 1,4,5-trisphosphate  (cytoplasm)
   Genes: PLC1

180. PI 4,5-P2 phospholipase C (1-16:1, 2-16:1), cytoplasm (No1)
   H2O + 1-phosphatidyl-1D-myo-inositol 4,5-bisphosphate (1-16:1, 2-16:1) + 3.2023e-07 prot_I2GWJ1 => H+ + 1D-myo-inositol 1,4,5-trisphosphate + diglyceride (1-16:1, 2-16:1)  (cytoplasm)
   Genes: PLC1

181. PI 4,5-P2 phospholipase C (1-18:0, 2-16:1), cytoplasm (No1)
   H2O + 1-phosphatidyl-1D-myo-inositol 4,5-bisphosphate (1-18:0, 2-16:1) + 3.2023e-07 prot_I2GWJ1 => H+ + 1D-myo-inositol 1,4,5-trisphosphate + diglyceride (1-18:0, 2-16:1)  (cytoplasm)
   Genes: PLC1

182. PI 4,5-P2 phospholipase C (1-18:1, 2-16:1), cytoplasm (No1)
   H2O + 1-phosphatidyl-1D-myo-inositol 4,5-bisphosphate (1-18:1, 2-16:1) + 3.2023e-07 prot_I2GWJ1 => H+ + 1D-myo-inositol 1,4,5-trisphosphate + diglyceride (1-18:1, 2-16:1)  (cytoplasm)
   Genes: PLC1

183. PI 4,5-P2 phospholipase C (1-16:0, 2-18:1), cytoplasm (No1)
   H2O + 1-phosphatidyl-1D-myo-inositol 4,5-bisphosphate (1-16:0, 2-18:1) + 3.2023e-07 prot_I2GWJ1 => H+ + 1D-myo-inositol 1,4,5-trisphosphate + diglyceride (1-16:0, 2-18:1)  (cytoplasm)
   Genes: PLC1

184. PI 4,5-P2 phospholipase C (1-16:1, 2-18:1), cytoplasm (No1)
   H2O + 1-phosphatidyl-1D-myo-inositol 4,5-bisphosphate (1-16:1, 2-18:1) + 3.2023e-07 prot_I2GWJ1 => H+ + 1D-myo-inositol 1,4,5-trisphosphate + diglyceride (1-16:1, 2-18:1)  (cytoplasm)
   Genes: PLC1

185. PI 4,5-P2 phospholipase C (1-18:0, 2-18:1), cytoplasm (No1)
   H2O + 1-phosphatidyl-1D-myo-inositol 4,5-bisphosphate (1-18:0, 2-18:1) + 3.2023e-07 prot_I2GWJ1 => H+ + 1D-myo-inositol 1,4,5-trisphosphate + diglyceride (1-18:0, 2-18:1)  (cytoplasm)
   Genes: PLC1

186. PI 4,5-P2 phospholipase C (1-18:1, 2-18:1), cytoplasm (No1)
   H2O + 1-phosphatidyl-1D-myo-inositol 4,5-bisphosphate (1-18:1, 2-18:1) + 3.2023e-07 prot_I2GWJ1 => H+ + 1D-myo-inositol 1,4,5-trisphosphate + diglyceride (1-18:1, 2-18:1)  (cytoplasm)
   Genes: PLC1

187. CDP-diacylglycerol synthase (1-16:0, 2-16:1), ER membrane (No1)
   H+ [endoplasmic reticulum membrane] + phosphatidate (1-16:0, 2-16:1) [endoplasmic reticulum membrane] + CTP [endoplasmic reticulum membrane] + 3.1141e-05 prot_I2H774 [cytoplasm] => diphosphate [endoplasmic reticulum membrane] + CDP-diacylglycerol (1-16:0, 2-16:1) [endoplasmic reticulum membrane]
   Genes: CDS1

188. PI synthase (1-16:0, 2-16:1), ER membrane (No1)
   CDP-diacylglycerol (1-16:0, 2-16:1) [endoplasmic reticulum membrane] + myo-inositol [endoplasmic reticulum membrane] + 0.00061275 prot_I2H5Q6 [cytoplasm] => H+ [endoplasmic reticulum membrane] + CMP [endoplasmic reticulum membrane] + 1-phosphatidyl-1D-myo-inositol (1-16:0, 2-16:1) [endoplasmic reticulum membrane]
   Genes: PIS1

189. CDP-diacylglycerol synthase (1-16:0, 2-16:1), ER membrane (reversible) (No1)
   diphosphate [endoplasmic reticulum membrane] + CDP-diacylglycerol (1-16:0, 2-16:1) [endoplasmic reticulum membrane] + 3.1141e-05 prot_I2H774 [cytoplasm] => H+ [endoplasmic reticulum membrane] + phosphatidate (1-16:0, 2-16:1) [endoplasmic reticulum membrane] + CTP [endoplasmic reticulum membrane]
   Genes: CDS1

190. CDP-diacylglycerol synthase (1-16:1, 2-16:1), ER membrane (No1)
   H+ [endoplasmic reticulum membrane] + phosphatidate (1-16:1, 2-16:1) [endoplasmic reticulum membrane] + CTP [endoplasmic reticulum membrane] + 3.1141e-05 prot_I2H774 [cytoplasm] => diphosphate [endoplasmic reticulum membrane] + CDP-diacylglycerol (1-16:1, 2-16:1) [endoplasmic reticulum membrane]
   Genes: CDS1

191. PI synthase (1-16:1, 2-16:1), ER membrane (No1)
   CDP-diacylglycerol (1-16:1, 2-16:1) [endoplasmic reticulum membrane] + myo-inositol [endoplasmic reticulum membrane] + 0.00061275 prot_I2H5Q6 [cytoplasm] => H+ [endoplasmic reticulum membrane] + CMP [endoplasmic reticulum membrane] + 1-phosphatidyl-1D-myo-inositol (1-16:1, 2-16:1) [endoplasmic reticulum membrane]
   Genes: PIS1

192. CDP-diacylglycerol synthase (1-16:1, 2-16:1), ER membrane (reversible) (No1)
   diphosphate [endoplasmic reticulum membrane] + CDP-diacylglycerol (1-16:1, 2-16:1) [endoplasmic reticulum membrane] + 3.1141e-05 prot_I2H774 [cytoplasm] => H+ [endoplasmic reticulum membrane] + phosphatidate (1-16:1, 2-16:1) [endoplasmic reticulum membrane] + CTP [endoplasmic reticulum membrane]
   Genes: CDS1

193. CDP-diacylglycerol synthase (1-18:0, 2-16:1), ER membrane (No1)
   H+ [endoplasmic reticulum membrane] + phosphatidate (1-18:0, 2-16:1) [endoplasmic reticulum membrane] + CTP [endoplasmic reticulum membrane] + 3.1141e-05 prot_I2H774 [cytoplasm] => diphosphate [endoplasmic reticulum membrane] + CDP-diacylglycerol (1-18:0, 2-16:1) [endoplasmic reticulum membrane]
   Genes: CDS1

194. PI synthase (1-18:0, 2-16:1), ER membrane (No1)
   CDP-diacylglycerol (1-18:0, 2-16:1) [endoplasmic reticulum membrane] + myo-inositol [endoplasmic reticulum membrane] + 0.00061275 prot_I2H5Q6 [cytoplasm] => H+ [endoplasmic reticulum membrane] + CMP [endoplasmic reticulum membrane] + 1-phosphatidyl-1D-myo-inositol (1-18:0, 2-16:1) [endoplasmic reticulum membrane]
   Genes: PIS1

195. CDP-diacylglycerol synthase (1-18:0, 2-16:1), ER membrane (reversible) (No1)
   diphosphate [endoplasmic reticulum membrane] + CDP-diacylglycerol (1-18:0, 2-16:1) [endoplasmic reticulum membrane] + 3.1141e-05 prot_I2H774 [cytoplasm] => H+ [endoplasmic reticulum membrane] + phosphatidate (1-18:0, 2-16:1) [endoplasmic reticulum membrane] + CTP [endoplasmic reticulum membrane]
   Genes: CDS1

196. CDP-diacylglycerol synthase (1-18:1, 2-16:1), ER membrane (No1)
   H+ [endoplasmic reticulum membrane] + phosphatidate (1-18:1, 2-16:1) [endoplasmic reticulum membrane] + CTP [endoplasmic reticulum membrane] + 3.1141e-05 prot_I2H774 [cytoplasm] => diphosphate [endoplasmic reticulum membrane] + CDP-diacylglycerol (1-18:1, 2-16:1) [endoplasmic reticulum membrane]
   Genes: CDS1

197. PI synthase (1-18:1, 2-16:1), ER membrane (No1)
   CDP-diacylglycerol (1-18:1, 2-16:1) [endoplasmic reticulum membrane] + myo-inositol [endoplasmic reticulum membrane] + 0.00061275 prot_I2H5Q6 [cytoplasm] => H+ [endoplasmic reticulum membrane] + CMP [endoplasmic reticulum membrane] + 1-phosphatidyl-1D-myo-inositol (1-18:1, 2-16:1) [endoplasmic reticulum membrane]
   Genes: PIS1

198. CDP-diacylglycerol synthase (1-18:1, 2-16:1), ER membrane (reversible) (No1)
   diphosphate [endoplasmic reticulum membrane] + CDP-diacylglycerol (1-18:1, 2-16:1) [endoplasmic reticulum membrane] + 3.1141e-05 prot_I2H774 [cytoplasm] => H+ [endoplasmic reticulum membrane] + phosphatidate (1-18:1, 2-16:1) [endoplasmic reticulum membrane] + CTP [endoplasmic reticulum membrane]
   Genes: CDS1

199. CDP-diacylglycerol synthase (1-16:0, 2-18:1), ER membrane (No1)
   H+ [endoplasmic reticulum membrane] + phosphatidate (1-16:0, 2-18:1) [endoplasmic reticulum membrane] + CTP [endoplasmic reticulum membrane] + 3.1141e-05 prot_I2H774 [cytoplasm] => diphosphate [endoplasmic reticulum membrane] + CDP-diacylglycerol (1-16:0, 2-18:1) [endoplasmic reticulum membrane]
   Genes: CDS1

200. PI synthase (1-16:0, 2-18:1), ER membrane (No1)
   CDP-diacylglycerol (1-16:0, 2-18:1) [endoplasmic reticulum membrane] + myo-inositol [endoplasmic reticulum membrane] + 0.00061275 prot_I2H5Q6 [cytoplasm] => H+ [endoplasmic reticulum membrane] + CMP [endoplasmic reticulum membrane] + 1-phosphatidyl-1D-myo-inositol (1-16:0, 2-18:1) [endoplasmic reticulum membrane]
   Genes: PIS1

201. CDP-diacylglycerol synthase (1-16:0, 2-18:1), ER membrane (reversible) (No1)
   diphosphate [endoplasmic reticulum membrane] + CDP-diacylglycerol (1-16:0, 2-18:1) [endoplasmic reticulum membrane] + 3.1141e-05 prot_I2H774 [cytoplasm] => H+ [endoplasmic reticulum membrane] + phosphatidate (1-16:0, 2-18:1) [endoplasmic reticulum membrane] + CTP [endoplasmic reticulum membrane]
   Genes: CDS1

202. CDP-diacylglycerol synthase (1-16:1, 2-18:1), ER membrane (No1)
   H+ [endoplasmic reticulum membrane] + phosphatidate (1-16:1, 2-18:1) [endoplasmic reticulum membrane] + CTP [endoplasmic reticulum membrane] + 3.1141e-05 prot_I2H774 [cytoplasm] => diphosphate [endoplasmic reticulum membrane] + CDP-diacylglycerol (1-16:1, 2-18:1) [endoplasmic reticulum membrane]
   Genes: CDS1

203. PI synthase (1-16:1, 2-18:1), ER membrane (No1)
   CDP-diacylglycerol (1-16:1, 2-18:1) [endoplasmic reticulum membrane] + myo-inositol [endoplasmic reticulum membrane] + 0.00061275 prot_I2H5Q6 [cytoplasm] => H+ [endoplasmic reticulum membrane] + CMP [endoplasmic reticulum membrane] + 1-phosphatidyl-1D-myo-inositol (1-16:1, 2-18:1) [endoplasmic reticulum membrane]
   Genes: PIS1

204. CDP-diacylglycerol synthase (1-16:1, 2-18:1), ER membrane (reversible) (No1)
   diphosphate [endoplasmic reticulum membrane] + CDP-diacylglycerol (1-16:1, 2-18:1) [endoplasmic reticulum membrane] + 3.1141e-05 prot_I2H774 [cytoplasm] => H+ [endoplasmic reticulum membrane] + phosphatidate (1-16:1, 2-18:1) [endoplasmic reticulum membrane] + CTP [endoplasmic reticulum membrane]
   Genes: CDS1

205. CDP-diacylglycerol synthase (1-18:0, 2-18:1), ER membrane (No1)
   H+ [endoplasmic reticulum membrane] + phosphatidate (1-18:0, 2-18:1) [endoplasmic reticulum membrane] + CTP [endoplasmic reticulum membrane] + 3.1141e-05 prot_I2H774 [cytoplasm] => diphosphate [endoplasmic reticulum membrane] + CDP-diacylglycerol (1-18:0, 2-18:1) [endoplasmic reticulum membrane]
   Genes: CDS1

206. PI synthase (1-18:0, 2-18:1), ER membrane (No1)
   CDP-diacylglycerol (1-18:0, 2-18:1) [endoplasmic reticulum membrane] + myo-inositol [endoplasmic reticulum membrane] + 0.00061275 prot_I2H5Q6 [cytoplasm] => H+ [endoplasmic reticulum membrane] + CMP [endoplasmic reticulum membrane] + 1-phosphatidyl-1D-myo-inositol (1-18:0, 2-18:1) [endoplasmic reticulum membrane]
   Genes: PIS1

207. CDP-diacylglycerol synthase (1-18:0, 2-18:1), ER membrane (reversible) (No1)
   diphosphate [endoplasmic reticulum membrane] + CDP-diacylglycerol (1-18:0, 2-18:1) [endoplasmic reticulum membrane] + 3.1141e-05 prot_I2H774 [cytoplasm] => H+ [endoplasmic reticulum membrane] + phosphatidate (1-18:0, 2-18:1) [endoplasmic reticulum membrane] + CTP [endoplasmic reticulum membrane]
   Genes: CDS1

208. CDP-diacylglycerol synthase (1-18:1, 2-18:1), ER membrane (No1)
   H+ [endoplasmic reticulum membrane] + phosphatidate (1-18:1, 2-18:1) [endoplasmic reticulum membrane] + CTP [endoplasmic reticulum membrane] + 3.1141e-05 prot_I2H774 [cytoplasm] => diphosphate [endoplasmic reticulum membrane] + CDP-diacylglycerol (1-18:1, 2-18:1) [endoplasmic reticulum membrane]
   Genes: CDS1

209. PI synthase (1-18:1, 2-18:1), ER membrane (No1)
   CDP-diacylglycerol (1-18:1, 2-18:1) [endoplasmic reticulum membrane] + myo-inositol [endoplasmic reticulum membrane] + 0.00061275 prot_I2H5Q6 [cytoplasm] => H+ [endoplasmic reticulum membrane] + CMP [endoplasmic reticulum membrane] + 1-phosphatidyl-1D-myo-inositol (1-18:1, 2-18:1) [endoplasmic reticulum membrane]
   Genes: PIS1

210. CDP-diacylglycerol synthase (1-18:1, 2-18:1), ER membrane (reversible) (No1)
   diphosphate [endoplasmic reticulum membrane] + CDP-diacylglycerol (1-18:1, 2-18:1) [endoplasmic reticulum membrane] + 3.1141e-05 prot_I2H774 [cytoplasm] => H+ [endoplasmic reticulum membrane] + phosphatidate (1-18:1, 2-18:1) [endoplasmic reticulum membrane] + CTP [endoplasmic reticulum membrane]
   Genes: CDS1

211. CDP-diacylglycerol synthase (1-16:0, 2-16:1), mitochondrial membrane (No1)
   phosphatidate (1-16:0, 2-16:1) [mitochondrial membrane] + CTP [mitochondrial membrane] + H+ [mitochondrial membrane] + 3.1141e-05 prot_I2H774 [cytoplasm] => diphosphate [mitochondrial membrane] + CDP-diacylglycerol (1-16:0, 2-16:1) [mitochondrial membrane]
   Genes: CDS1

212. CDP-diacylglycerol synthase (1-16:0, 2-16:1), mitochondrial membrane (reversible) (No1)
   diphosphate [mitochondrial membrane] + CDP-diacylglycerol (1-16:0, 2-16:1) [mitochondrial membrane] + 3.1141e-05 prot_I2H774 [cytoplasm] => phosphatidate (1-16:0, 2-16:1) [mitochondrial membrane] + CTP [mitochondrial membrane] + H+ [mitochondrial membrane]
   Genes: CDS1

213. CDP-diacylglycerol synthase (1-16:1, 2-16:1), mitochondrial membrane (No1)
   CTP [mitochondrial membrane] + H+ [mitochondrial membrane] + phosphatidate (1-16:1, 2-16:1) [mitochondrial membrane] + 3.1141e-05 prot_I2H774 [cytoplasm] => diphosphate [mitochondrial membrane] + CDP-diacylglycerol (1-16:1, 2-16:1) [mitochondrial membrane]
   Genes: CDS1

214. CDP-diacylglycerol synthase (1-16:1, 2-16:1), mitochondrial membrane (reversible) (No1)
   diphosphate [mitochondrial membrane] + CDP-diacylglycerol (1-16:1, 2-16:1) [mitochondrial membrane] + 3.1141e-05 prot_I2H774 [cytoplasm] => CTP [mitochondrial membrane] + H+ [mitochondrial membrane] + phosphatidate (1-16:1, 2-16:1) [mitochondrial membrane]
   Genes: CDS1

215. CDP-diacylglycerol synthase (1-18:0, 2-16:1), mitochondrial membrane (No1)
   CTP [mitochondrial membrane] + H+ [mitochondrial membrane] + phosphatidate (1-18:0, 2-16:1) [mitochondrial membrane] + 3.1141e-05 prot_I2H774 [cytoplasm] => diphosphate [mitochondrial membrane] + CDP-diacylglycerol (1-18:0, 2-16:1) [mitochondrial membrane]
   Genes: CDS1

216. CDP-diacylglycerol synthase (1-18:0, 2-16:1), mitochondrial membrane (reversible) (No1)
   diphosphate [mitochondrial membrane] + CDP-diacylglycerol (1-18:0, 2-16:1) [mitochondrial membrane] + 3.1141e-05 prot_I2H774 [cytoplasm] => CTP [mitochondrial membrane] + H+ [mitochondrial membrane] + phosphatidate (1-18:0, 2-16:1) [mitochondrial membrane]
   Genes: CDS1

217. CDP-diacylglycerol synthase (1-18:1, 2-16:1), mitochondrial membrane (No1)
   CTP [mitochondrial membrane] + H+ [mitochondrial membrane] + phosphatidate (1-18:1, 2-16:1) [mitochondrial membrane] + 3.1141e-05 prot_I2H774 [cytoplasm] => diphosphate [mitochondrial membrane] + CDP-diacylglycerol (1-18:1, 2-16:1) [mitochondrial membrane]
   Genes: CDS1

218. CDP-diacylglycerol synthase (1-18:1, 2-16:1), mitochondrial membrane (reversible) (No1)
   diphosphate [mitochondrial membrane] + CDP-diacylglycerol (1-18:1, 2-16:1) [mitochondrial membrane] + 3.1141e-05 prot_I2H774 [cytoplasm] => CTP [mitochondrial membrane] + H+ [mitochondrial membrane] + phosphatidate (1-18:1, 2-16:1) [mitochondrial membrane]
   Genes: CDS1

219. CDP-diacylglycerol synthase (1-16:0, 2-18:1), mitochondrial membrane (No1)
   CTP [mitochondrial membrane] + H+ [mitochondrial membrane] + phosphatidate (1-16:0, 2-18:1) [mitochondrial membrane] + 3.1141e-05 prot_I2H774 [cytoplasm] => diphosphate [mitochondrial membrane] + CDP-diacylglycerol (1-16:0, 2-18:1) [mitochondrial membrane]
   Genes: CDS1

220. CDP-diacylglycerol synthase (1-16:0, 2-18:1), mitochondrial membrane (reversible) (No1)
   diphosphate [mitochondrial membrane] + CDP-diacylglycerol (1-16:0, 2-18:1) [mitochondrial membrane] + 3.1141e-05 prot_I2H774 [cytoplasm] => CTP [mitochondrial membrane] + H+ [mitochondrial membrane] + phosphatidate (1-16:0, 2-18:1) [mitochondrial membrane]
   Genes: CDS1

221. CDP-diacylglycerol synthase (1-16:1, 2-18:1), mitochondrial membrane (No1)
   CTP [mitochondrial membrane] + H+ [mitochondrial membrane] + phosphatidate (1-16:1, 2-18:1) [mitochondrial membrane] + 3.1141e-05 prot_I2H774 [cytoplasm] => diphosphate [mitochondrial membrane] + CDP-diacylglycerol (1-16:1, 2-18:1) [mitochondrial membrane]
   Genes: CDS1

222. CDP-diacylglycerol synthase (1-16:1, 2-18:1), mitochondrial membrane (reversible) (No1)
   diphosphate [mitochondrial membrane] + CDP-diacylglycerol (1-16:1, 2-18:1) [mitochondrial membrane] + 3.1141e-05 prot_I2H774 [cytoplasm] => CTP [mitochondrial membrane] + H+ [mitochondrial membrane] + phosphatidate (1-16:1, 2-18:1) [mitochondrial membrane]
   Genes: CDS1

Subsystem: Phosphatidylinositol signaling system